Transport, extracellular in Thermorudis peleae KI4
Subsystem of EMBL GEMs Thermorudis peleae KI4, a genome-scale metabolic model of Thermorudis peleae KI4. It holds 29 reactions and 7 genes.
The model file names no subsystems; reactions are grouped by the subsystem or pathway that their identifiers have in BiGG, VMH, KEGG or MetaCyc, so a group may be only a fragment of its pathway.

1. Acetaldehyde reversible transport (ACALDt)
   Acetaldehyde [extracellular space] <-> Acetaldehyde [cytosol]
   Genes: none (spontaneous)

2. 2 oxoglutarate reversible transport via symport (AKGt2r)
   2-Oxoglutarate [extracellular space] + H+ [extracellular space] <-> 2-Oxoglutarate [cytosol] + H+ [cytosol]
   Genes: WP_051914779.1

3. D arabinose reversible transport (ARAB_Dt)
   D Arabinose [extracellular space] <-> D Arabinose [cytosol]

4. Benzoate transport (diffusion) (BZt)
   Benzoate [extracellular space] <-> Benzoate [cytosol]
   Genes: none (spontaneous)

5. Choline transport via proton symport (CHLt2)
   Choline [extracellular space] + H+ [extracellular space] <-> Choline [cytosol] + H+ [cytosol]

6. CO2 transporter via diffusion (CO2t)
   CO2 [extracellular space] <-> CO2 [cytosol]
   Genes: none (spontaneous)

7. M-diaminopimelic acid ABC transport (DAPabc)
   ATP [cytosol] + H2O [cytosol] + Meso-2,6-Diaminoheptanedioate [extracellular space] -> Meso-2,6-Diaminoheptanedioate [cytosol] + ADP [cytosol] + H+ [cytosol] + Phosphate [cytosol]

8. D lactate transport via proton symport (D_LACt2)
   H+ [extracellular space] + D-Lactate [extracellular space] <-> H+ [cytosol] + D-Lactate [cytosol]
   Genes: WP_038038867.1

9. Deoxyribose transport via ABC system (DRIBabc)
   ATP [cytosol] + H2O [cytosol] + Deoxyribose [extracellular space] -> ADP [cytosol] + H+ [cytosol] + Phosphate [cytosol] + Deoxyribose [cytosol]

10. Glyceraldehyde facilitated diffusion (GLYALDt)
   D-Glyceraldehyde [extracellular space] <-> D-Glyceraldehyde [cytosol]
   Genes: WP_081886852.1

11. Glycolate transport via proton symport, reversible (GLYCLTt2r)
   Glycolate [extracellular space] + H+ [extracellular space] <-> Glycolate [cytosol] + H+ [cytosol]
   Genes: WP_038038867.1

12. Glycerol transport via channel (GLYCt)
   Glycerol [cytosol] <-> Glycerol [extracellular space]
   Genes: WP_081886852.1

13. Guanine reversible transport via proton symport (GUAt2r)
   Guanine [extracellular space] + H+ [extracellular space] -> Guanine [cytosol] + H+ [cytosol]
   Genes: WP_081886742.1

14. H2O transport via diffusion (H2Ot)
   H2O [extracellular space] <-> H2O [cytosol]
   Genes: none (spontaneous)

15. H2St
   Hydrogen sulfide [extracellular space] <-> Hydrogen sulfide [cytosol]
   Genes: none (spontaneous)

16. Hypoxanthine reversible transport via proton symport (HXANt2r)
   H+ [extracellular space] + Hypoxanthine [extracellular space] -> H+ [cytosol] + Hypoxanthine [cytosol]
   Genes: WP_081886742.1

17. L-idonate transport via proton symport, reversible (IDONt2r), EC 3.6.3
   H+ [extracellular space] + L-Idonate [extracellular space] <-> H+ [cytosol] + L-Idonate [cytosol]

18. Potassium reversible transport  via proton symport (Kt2r)
   H+ [extracellular space] + Potassium [extracellular space] -> H+ [cytosol] + Potassium [cytosol]
   Genes: WP_038039811.1

19. L lactate reversible transport via proton symport (L_LACt2r)
   H+ [extracellular space] + L-Lactate [extracellular space] <-> H+ [cytosol] + L-Lactate [cytosol]
   Genes: WP_038037359.1 or WP_038038867.1

20. Melibiose transport in via symport (MELIBt2)
   H+ [extracellular space] + Melibiose [extracellular space] -> H+ [cytosol] + Melibiose [cytosol]

21. Nicotinic acid transport (NACt)
   Nicotinate [extracellular space] -> Nicotinate [cytosol]

22. Sodium proton antiporter (H:NA is 1.5) (NAt3_15)
   2 Sodium [cytosol] + 3 H+ [extracellular space] -> 3 H+ [cytosol] + 2 Sodium [extracellular space]

23. Ammonia reversible transport (NH4t)
   Ammonium [extracellular space] <-> Ammonium [cytosol]
   Genes: WP_038038070.1 (can also be spontaneous)

24. O2 transport  diffusion (O2t)
   O2 [extracellular space] <-> O2 [cytosol]
   Genes: none (spontaneous)

25. Pantothenate reversible transport via proton symport (PNTOt2)
   H+ [extracellular space] + (R)-Pantothenate [extracellular space] <-> H+ [cytosol] + (R)-Pantothenate [cytosol]

26. L proline reversible transport via proton symport (PROt2r)
   H+ [extracellular space] + L-Proline [extracellular space] <-> H+ [cytosol] + L-Proline [cytosol]
   Genes: WP_051914779.1

27. Pyruvate transport in via proton symport (PYRt2)
   H+ [extracellular space] + Pyruvate [extracellular space] <-> H+ [cytosol] + Pyruvate [cytosol]
   Genes: WP_038037359.1

28. Spermidine transport out via proton antiport (SPMDt3)
   Spermidine [cytosol] + H+ [extracellular space] -> H+ [cytosol] + Spermidine [extracellular space]

29. Urea transport via facilitate diffusion (UREAt)
   Urea [extracellular space] <-> Urea [cytosol]
   Genes: WP_081886852.1